Inositol phosphate metabolism - Ruegeria pomeroyi
KEGG pathway sil00562
Organism: Ruegeria pomeroyi (Prokaryotes > Bacteria > Alphaproteobacteria > Ruegeria)
The steps and any description are KEGG's general ones. This genome's genes are matched to them by orthology.
Class: Metabolism > Carbohydrate metabolism

## Reactions
  1D-myo-Inositol 3-phosphate => myo-Inositol. 1D-myo-Inositol 3-phosphate + H2O <=> myo-Inositol + Orthophosphate (R01187, EC 3.1.3.25). Catalysed by myo-inositol-1(or 4)-monophosphatase: SPO3012, SPO3443.
  Inositol 1-phosphate => myo-Inositol. Inositol 1-phosphate + H2O <=> myo-Inositol + Orthophosphate (R01185, EC 3.1.3.25). Catalysed by myo-inositol-1(or 4)-monophosphatase: SPO3012, SPO3443.
  3-Oxopropanoate => Acetyl-CoA. 3-Oxopropanoate + CoA + NAD+ <=> Acetyl-CoA + CO2 + NADH + H+ (R00705, EC 1.2.1.18, 1.2.1.27). Catalysed by malonate-semialdehyde dehydrogenase (acetylating) / methylmalonate-semialdehyde dehydrogenase: mmsA (SPO2203).
  3-Oxopropanoate => Acetyl-CoA. 3-Oxopropanoate + CoA + NADP+ <=> Acetyl-CoA + CO2 + NADPH + H+ (R00706, EC 1.2.1.18). Catalysed by malonate-semialdehyde dehydrogenase (acetylating) / methylmalonate-semialdehyde dehydrogenase: mmsA.
  Glycerone phosphate => D-Glyceraldehyde 3-phosphate. D-Glyceraldehyde 3-phosphate <=> Glycerone phosphate (R01015, EC 5.3.1.1). Catalysed by triosephosphate isomerase (TIM): tpiA (SPO2621).
  myo-Inositol 4-phosphate => myo-Inositol. myo-Inositol 4-phosphate + H2O <=> myo-Inositol + Orthophosphate (R01186, EC 3.1.3.25). Catalysed by myo-inositol-1(or 4)-monophosphatase: SPO3012, SPO3443.
